Protoporphyrin-IX biosynthesis in Chitinophaga silvisoli

Class: Porphyrin-containing compound metabolism. Proteins placed by automatic annotation (unreviewed entries).

Sub-pathway: 5-aminolevulinate from L-glutamyl-tRNA(Glu)
Step 1 of 2: glutamyl-tRNA reductase (EC 1.2.1.70). Genes: hemA (DXN04_25220, A0A3E1NVY1)
  (S)-4-amino-5-oxopentanoate + tRNA(Glu) + NADP(+) = L-glutamyl-tRNA(Glu) + NADPH + H(+) [RHEA:12344]
Step 2 of 2: glutamate-1-semialdehyde 2,1-aminomutase (EC 5.4.3.8). Genes: hemL (DXN04_25190, A0A3E1NW47)
  (S)-4-amino-5-oxopentanoate = 5-aminolevulinate [RHEA:14265]

Sub-pathway: coproporphyrinogen-III from 5-aminolevulinate
Step 1 of 4: porphobilinogen synthase (EC 4.2.1.24). Genes: DXN04_25195 (A0A3E1NVW2)
  2 5-aminolevulinate = porphobilinogen + 2 H2O + H(+) [RHEA:24064]
Step 4 of 4: uroporphyrinogen decarboxylase (EC 4.1.1.37). Genes: hemE (DXN04_25205, A0A3E1NW02)
  uroporphyrinogen III + 4 H(+) = coproporphyrinogen III + 4 CO2 [RHEA:19865]

Sub-pathway: protoporphyrinogen-IX from coproporphyrinogen-III (AdoMet route)
Step 1 of 1: coproporphyrinogen dehydrogenase (EC 1.3.98.3). Genes: hemN (DXN04_09040, A0A3E1P5P2)
  coproporphyrinogen III + 2 S-adenosyl-L-methionine = protoporphyrinogen IX + 2 5'-deoxyadenosine + 2 L-methionine + 2 CO2 [RHEA:15425]
